MapMan bin: External stimuli response > light
Species: Avicennia marina
Database: MapMan bin assignment (PLAZA 5.0)
Identifier: 26.1
Parent bin: External stimuli response
Child terms with annotated genes: External stimuli response > light > red/far red light (22); External stimuli response > light > UV-A/blue light (55); External stimuli response > light > UV-B light (6)

External stimuli response > light > red/far red light (22):
- MSTRG.24821
- MSTRG.13873
- MSTRG.14620
- MSTRG.1821
- MSTRG.16248
- MSTRG.12662
- MSTRG.21630
- MSTRG.12247
- MSTRG.14756
- MSTRG.14131
- MSTRG.12272
- MSTRG.13124
- MSTRG.5174
- MSTRG.6600
- MSTRG.26781
- MSTRG.21767
- MSTRG.6611
- MSTRG.16434
- MSTRG.5650
- MSTRG.14777
- MSTRG.27904
- MSTRG.12504

External stimuli response > light > UV-A/blue light (55):
- MSTRG.10363
- MSTRG.10744
- MSTRG.10756
- MSTRG.10830
- MSTRG.11254
- MSTRG.11255
- MSTRG.12450
- MSTRG.12623
- MSTRG.13394
- MSTRG.16816
- MSTRG.17622
- MSTRG.17922
- MSTRG.18449
- MSTRG.18534
- MSTRG.18820
- MSTRG.19258
- MSTRG.19718
- MSTRG.19744
- MSTRG.20986
- MSTRG.2123
- MSTRG.22108
- MSTRG.22155
- MSTRG.22879
- MSTRG.23024
- MSTRG.23069
- MSTRG.23514
- MSTRG.2367
- MSTRG.24280
- MSTRG.24392
- MSTRG.24456
- MSTRG.24931
- MSTRG.24974
- MSTRG.25018
- MSTRG.25767
- MSTRG.26100
- MSTRG.26214
- MSTRG.26640
- MSTRG.27695
- MSTRG.28029
- MSTRG.4135
- MSTRG.4274
- MSTRG.4627
- MSTRG.5843
- MSTRG.6238
- MSTRG.6258
- MSTRG.6461
- MSTRG.670
- MSTRG.7719
- MSTRG.7806
- MSTRG.7827
- MSTRG.7843
- MSTRG.787
- MSTRG.849
- MSTRG.9348
- MSTRG.9894

External stimuli response > light > UV-B light (6):
- MSTRG.25997
- MSTRG.1716
- MSTRG.2767
- MSTRG.14090
- MSTRG.23492
- MSTRG.8454
